Organism: Saccharomycodes ludwigii. Proteins placed by automatic annotation (unreviewed entries).

Member: 3-dehydrosphinganine reductase (EC 1.1.1.102). Genes: SCODWIG_00381 (A0A376B3B4)
  sphinganine + NADP(+) = 3-oxosphinganine + NADPH + H(+) [RHEA:22640]

Pathway: sphingolipid metabolism (lipid metabolism) in Saccharomycodes ludwigii.
